Gut microbiome atlas model msp_1835: Selenocompound metabolism
Organism: unclassified Candidatus Gastranaerophilales (metagenomic species pangenome msp_1835)
3 reactions.
The model file names no subsystems; reactions are grouped by the subsystem or pathway that their identifiers have in BiGG, VMH, KEGG or MetaCyc, so a group may be only a fragment of its pathway.

reaction | equation | compartment | EC | gene rule | PMID
rxn03263: Selenomethionine methanethiol-lyase (deaminating) | H2O + Selenomethionine ⇌ NH3 + 2-Oxobutyrate + Methaneselenol | cytosol | 4.4.1.11 | - | -
rxn03379: Selenocystathionine L-homocysteine-lyase (deaminating) | H2O + Selenocystathionine → NH3 + Pyruvate + Selenohomocysteine | cytosol | 4.4.1.8 | - | -
rxn11571: Hydrogen selenide:NADP+ oxidoreductase | 3 NADPH + 3 H+ + Selenite → 3 H2O + 3 NADP + Selenide | cytosol | 1.8.1.- | - | -